Fatty acid metabolism in Clupea harengus

Class: Lipid metabolism. Proteins placed by automatic annotation (unreviewed entries).

Member: palmitoyl-CoA hydrolase (EC 3.1.2.2). Genes: acot11b (A0A6P3VP67), acot11a (A0A6P3W8K8)
  hexadecanoyl-CoA + H2O = hexadecanoate + CoA + H(+) [RHEA:16645]
  tetradecanoyl-CoA + H2O = tetradecanoate + CoA + H(+) [RHEA:40119]
  dodecanoyl-CoA + H2O = dodecanoate + CoA + H(+) [RHEA:30135]
  butanoyl-CoA + H2O = butanoate + CoA + H(+) [RHEA:40111]
Member. Genes: acot11a (A0A6P8EXZ2), LOC105911606 (A0A6P8GD51)
  butanoyl-CoA + H2O = butanoate + CoA + H(+) [RHEA:40111]
Other members. Genes: si:ch211-212o1.2 (A0A6P3VK21), peds1 (A0A6P8FHH9)
